Glyoxylate and dicarboxylate metabolism - Austwickia sp. Fred_18-Q3-R57-64_BATAC.85v2
KEGG pathway aus00630
Organism: Austwickia sp. Fred_18-Q3-R57-64_BATAC.85v2 (Prokaryotes > Bacteria > Actinomycetota > Austwickia)
Genes are placed on KEGG's reference pathway by orthology. The organism may not use every step.
Class: Metabolism > Carbohydrate metabolism

Ethylmalonyl pathway (module M00373, partly present):
1) Acetyl-CoA => Acetoacetyl-CoA. 2 Acetyl-CoA <=> CoA + Acetoacetyl-CoA (R00238, EC 2.3.1.9). Catalysed by acetyl-CoA C-acetyltransferase: IPK37_01615, IPK37_05150, IPK37_08455, IPK37_09670.
2) Acetoacetyl-CoA => (R)-3-Hydroxybutanoyl-CoA. (R)-3-Hydroxybutanoyl-CoA + NADP+ <=> Acetoacetyl-CoA + NADPH + H+ (R01977, EC 1.1.1.36). Catalysed by acetoacetyl-CoA reductase: IPK37_13805.
3) (R)-3-Hydroxybutanoyl-CoA => Crotonoyl-CoA. Reaction R03027. No gene is listed for this step.
4) Crotonoyl-CoA => (2S)-Ethylmalonyl-CoA. (2S)-Ethylmalonyl-CoA + NADP+ <=> Crotonoyl-CoA + CO2 + NADPH + H+ (R09291, EC 1.3.1.85). Catalysed by crotonyl-CoA carboxylase/reductase: ccrA (IPK37_16815).
5) (2S)-Ethylmalonyl-CoA <=> (2R)-Ethylmalonyl-CoA (R09979, EC 5.1.99.1). Catalysed by methylmalonyl-CoA/ethylmalonyl-CoA epimerase: mce (IPK37_01620).
6) (2R)-Ethylmalonyl-CoA <=> (2S)-Methylsuccinyl-CoA (R09292, EC 5.4.99.63). Catalysed by ethylmalonyl-CoA mutase: IPK37_01675.
7) (2S)-Methylsuccinyl-CoA => 2-Methylfumaryl-CoA. Reaction R09293. No gene is listed for this step.
8) 2-Methylfumaryl-CoA => L-erythro-3-Methylmalyl-CoA. L-erythro-3-Methylmalyl-CoA <=> 2-Methylfumaryl-CoA + H2O (R05076, EC 4.2.1.148). Catalysed by 2-methylfumaryl-CoA hydratase: IPK37_14060.
9) L-erythro-3-Methylmalyl-CoA => Propanoyl-CoA + Glyoxylate. Propanoyl-CoA + Glyoxylate <=> L-erythro-3-Methylmalyl-CoA (R00934, EC 4.1.3.24). Catalysed by malyl-CoA/(S)-citramalyl-CoA lyase: IPK37_13860.
10) Glyoxylate <=> L-Malyl-CoA. L-Malyl-CoA <=> Acetyl-CoA + Glyoxylate (R00473, EC 4.1.3.24). Catalysed by malyl-CoA/(S)-citramalyl-CoA lyase: IPK37_13860.
11) L-Malyl-CoA => (S)-Malate. Reaction R10612. No gene is listed for this step.
12) From the product of step 9: Propanoyl-CoA => (S)-Methylmalonyl-CoA. ATP + Propanoyl-CoA + HCO3- <=> ADP + Orthophosphate + (S)-Methylmalonyl-CoA (R01859, EC 6.4.1.3). Catalysed by acetyl-CoA/propionyl-CoA/long-chain acyl-CoA carboxylase, biotin carboxylase, biotin carboxyl carrier protein: IPK37_02175; propionyl-CoA/long-chain acyl-CoA carboxylase carboxyl transferase subunit: IPK37_02115.
13) (S)-Methylmalonyl-CoA => (R)-Methylmalonyl-CoA. (R)-Methylmalonyl-CoA <=> (S)-Methylmalonyl-CoA (R02765, EC 5.1.99.1). Catalysed by methylmalonyl-CoA/ethylmalonyl-CoA epimerase: mce.
14) (R)-Methylmalonyl-CoA <=> Succinyl-CoA (R00833, EC 5.4.99.2). Catalysed by methylmalonyl-CoA mutase, N-terminal domain: IPK37_02290.

Glyoxylate cycle (module M00012, partly present):
1) Acetyl-CoA + Oxaloacetate <=> Citrate. Citrate + CoA <=> Acetyl-CoA + H2O + Oxaloacetate (R00351, EC 2.3.3.1). Catalysed by citrate synthase: IPK37_03265, IPK37_05245, IPK37_06230, IPK37_12160.
2) Citrate <=> cis-Aconitate. Citrate <=> cis-Aconitate + H2O (R01325, EC 4.2.1.3). Catalysed by aconitate hydratase: IPK37_18730.
3) cis-Aconitate <=> Isocitrate. Isocitrate <=> cis-Aconitate + H2O (R01900, EC 4.2.1.3). Catalysed by aconitate hydratase: IPK37_18730.
4) Isocitrate => Glyoxylate. Reaction R00479. No gene is listed for this step.
5) Acetyl-CoA + Glyoxylate => (S)-Malate. (S)-Malate + CoA <=> Acetyl-CoA + H2O + Glyoxylate (R00472, EC 2.3.3.9). Catalysed by malate synthase: IPK37_07855. Alternatively: Reaction R00473 (IPK37_13860), as in step 10 of module M00373. Then: L-Malyl-CoA + H2O <=> (S)-Malate + CoA (R10612). No gene is listed for this reaction.
6) (S)-Malate <=> Oxaloacetate. (S)-Malate + NAD+ <=> Oxaloacetate + NADH + H+ (R00342, EC 1.1.1.37). Catalysed by malate dehydrogenase: IPK37_02370.

Further reactions:
- 2-Phosphoglycolate => Glycolate. 2-Phosphoglycolate + H2O <=> Glycolate + Orthophosphate (R01334, EC 3.1.3.18). Catalysed by phosphoglycolate phosphatase: IPK37_07255.
- Glycolate + Oxygen <=> Glyoxylate + Hydrogen peroxide (R00475, EC 1.1.3.15). Catalysed by glycolate dehydrogenase FAD-linked subunit: IPK37_15475.
- Hydrogen peroxide => Oxygen. 2 Hydrogen peroxide <=> Oxygen + 2 H2O (R00009, EC 1.11.1.6). Catalysed by catalase: IPK37_05400, IPK37_10070, IPK37_16645.
- Glycine => L-Serine. 5,10-Methylenetetrahydrofolate + Glycine + H2O <=> Tetrahydrofolate + L-Serine (R00945, EC 2.1.2.1). Catalysed by glycine hydroxymethyltransferase: IPK37_11005.
- Hydroxypyruvate => D-Glycerate. D-Glycerate + NAD+ <=> Hydroxypyruvate + NADH + H+ (R01388, EC 1.1.1.26). Catalysed by glyoxylate reductase: IPK37_10320.
- Glycine => Ammonia. Glycine + Tetrahydrofolate + NAD+ <=> 5,10-Methylenetetrahydrofolate + Ammonia + CO2 + NADH + H+ (R01221, EC 1.4.1.27). Catalysed by glycine cleavage system P protein (glycine dehydrogenase): gcvP (IPK37_17155); dihydrolipoyl dehydrogenase: lpdA (IPK37_14050), lpdA (IPK37_18385); glycine cleavage system T protein (aminomethyltransferase): gcvT (IPK37_18370); glycine cleavage system H protein: gcvH (IPK37_17130).
- Formate <=> CO2. Formate + NAD+ <=> H+ + CO2 + NADH (R00519, EC 1.17.1.9). Catalysed by formate dehydrogenase major subunit: IPK37_11815, IPK37_11835; formate dehydrogenase iron-sulfur subunit: IPK37_11810.
- 2-Oxoglutarate + Glyoxylate => 2-Hydroxy-3-oxoadipate. 2-Hydroxy-3-oxoadipate + CO2 <=> 2-Oxoglutarate + Glyoxylate (R00474, EC 2.2.1.5). Catalysed by multifunctional 2-oxoglutarate metabolism enzyme: IPK37_01925.
- Glycolate => Glyoxylate. Glycolate + Acceptor <=> Glyoxylate + Reduced acceptor (R00476, EC 1.1.99.14). Catalysed by glycolate dehydrogenase FAD-linked subunit: IPK37_15475.
- Glycolate <=> Glyoxylate. Glycolate + NAD+ <=> Glyoxylate + NADH + H+ (R00717, EC 1.1.1.26). Catalysed by glyoxylate reductase: IPK37_10320.
- L-Glutamate => L-Glutamine. ATP + L-Glutamate + Ammonia <=> ADP + Orthophosphate + L-Glutamine (R00253, EC 6.3.1.2). Catalysed by glutamine synthetase: glnA (IPK37_18430), IPK37_18465.
- D-Glycerate <=> 2-Hydroxy-3-oxopropanoate. D-Glycerate + NAD+ <=> 2-Hydroxy-3-oxopropanoate + NADH + H+ (R01745, EC 1.1.1.60). Catalysed by 2-hydroxy-3-oxopropionate reductase: garR (IPK37_06100).
- D-Glycerate <=> 2-Hydroxy-3-oxopropanoate. D-Glycerate + NADP+ <=> 2-Hydroxy-3-oxopropanoate + NADPH + H+ (R01747, EC 1.1.1.60). Catalysed by 2-hydroxy-3-oxopropionate reductase: garR.
- D-Glycerate => 2-Phospho-D-glycerate. D-Glycerate + ATP <=> 2-Phospho-D-glycerate + ADP (R08572, EC 2.7.1.165). Catalysed by glycerate 2-kinase: IPK37_02795, IPK37_19155.
- Acetate => Acetyl-CoA. ATP + Acetate + CoA <=> AMP + Diphosphate + Acetyl-CoA (R00235, EC 6.2.1.1). Catalysed by acetyl-CoA synthetase: acs (IPK37_03465), IPK37_13055.
- 4-Hydroxy-2-oxoglutarate <=> Pyruvate + Glyoxylate (R00470, EC 4.1.3.42). Catalysed by 2-dehydro-3-deoxyphosphogluconate aldolase / (4S)-4-hydroxy-2-oxoglutarate aldolase: eda (IPK37_03670).
- N-Formylderivatives => Formate. 10-Formyltetrahydrofolate + H2O <=> Formate + Tetrahydrofolate (R00944, EC 3.5.1.10). Catalysed by formyltetrahydrofolate deformylase: purU (IPK37_11080).

Compounds on the reference map, across all species:
Oxygen; CO2; Ammonia; Pyruvate; Acetyl-CoA; L-Glutamate; 2-Oxoglutarate; Hydrogen peroxide; Acetate; Oxaloacetate; Glycine; Succinate; Glyoxylate; Formate; L-Glutamine; L-Serine; Succinyl-CoA; Propanoyl-CoA; Glycerone phosphate; Butanoyl-CoA; (S)-Malate; Citrate; Glycolate; Hydroxypyruvate; 3-Phospho-D-glycerate; Oxalate; D-Glycerate; Glycolaldehyde; Isocitrate; Oxalyl-CoA; Acetoacetyl-CoA; cis-Aconitate; meso-Tartaric acid; 2-Phospho-D-glycerate; (S)-Methylmalonyl-CoA; Formyl-CoA; Crotonoyl-CoA; Pentanoyl-CoA; (R,R)-Tartaric acid; Dihydroxyfumarate; 2-Phosphoglycolate; 4-Hydroxy-2-oxoglutarate; 2-Hydroxy-3-oxopropanoate; D-Ribulose 1,5-bisphosphate; (R)-Methylmalonyl-CoA; Ethylene glycol; Mesaconate; 3-Ethylmalate; 3-Oxalomalate; 3-Propylmalate; Formyl phosphate; 2-Hydroxy-3-oxoadipate; 2-Hydroxy-3-oxosuccinate; trans-2,3-Epoxysuccinate; (R)-3-Hydroxybutanoyl-CoA; L-threo-3-Methylaspartate; L-Malyl-CoA; L-erythro-3-Methylmalyl-CoA; 2-Methylfumaryl-CoA; N-Formylderivatives; (2S)-Ethylmalonyl-CoA; (2S)-Methylsuccinyl-CoA; (2R)-Ethylmalonyl-CoA; D-Ribulose 1-phosphate

Modules complete in this genome:
- Glycine cleavage system (M00621)

Related pathways:
- Glycolysis / Gluconeogenesis; Citrate cycle (TCA cycle); Pentose phosphate pathway; Ascorbate and aldarate metabolism; Fatty acid degradation; Purine metabolism; Alanine, aspartate and glutamate metabolism; Glycine, serine and threonine metabolism; Pyruvate metabolism; Carbon fixation by Calvin cycle; Vitamin B6 metabolism; Nitrogen metabolism
